Organism: Borborobacter arsenicus. Proteins placed by automatic annotation (unreviewed entries).

Member: 4-hydroxybenzoate polyprenyltransferase (EC 2.5.1.39). Genes: ubiA (EET67_13970, A0A432V523)
  all-trans-octaprenyl diphosphate + 4-hydroxybenzoate = 4-hydroxy-3-(all-trans-octaprenyl)benzoate + diphosphate [RHEA:27782]
Member: 2-methoxy-6-polyprenyl-1,4-benzoquinol methylase (EC 2.1.1.201); demethylmenaquinone methyltransferase (EC 2.1.1.163). Genes: ubiE (EET67_07670, A0A432V8L8)
  a 2-methoxy-6-(all-trans-polyprenyl)benzene-1,4-diol + S-adenosyl-L-methionine = a 5-methoxy-2-methyl-3-(all-trans-polyprenyl)benzene-1,4-diol + S-adenosyl-L-homocysteine + H(+) [RHEA:28286]
  a 2-demethylmenaquinol + S-adenosyl-L-methionine = a menaquinol + S-adenosyl-L-homocysteine + H(+) [RHEA:42640]
Member: 3-demethylubiquinol 3-O-methyltransferase (EC 2.1.1.64); 2-polyprenyl-6-hydroxyphenol methylase (EC 2.1.1.222). Genes: ubiG (EET67_11965, A0A432V6S0)
  a 3-demethylubiquinol + S-adenosyl-L-methionine = a ubiquinol + S-adenosyl-L-homocysteine + H(+) [RHEA:44380]
  a 3-(all-trans-polyprenyl)benzene-1,2-diol + S-adenosyl-L-methionine = a 2-methoxy-6-(all-trans-polyprenyl)phenol + S-adenosyl-L-homocysteine + H(+) [RHEA:31411]
Other members. Genes: ubiV (EET67_24745, A0A432UZ39), ubiU (EET67_24740, A0A432UZ85), EET67_10090 (A0A432V7A7), ubiB (EET67_07675, A0A432V8M7), EET67_08235 (A0A432V8T9)

Pathway: ubiquinone biosynthesis (cofactor biosynthesis) in Borborobacter arsenicus.
